A6KN16
Organism: Rattus norvegicus (translated from human by orthology)
Evidence: text mining, prediction, high-throughput screens or automatic expansion of pathway diagrams; not curated as such by hand
Identifier: A6KN16

Text-mined or predicted regulation:
- A0A0G2JSI8 regulates transcription of A6KN16 [HTRIdb, PAZAR, DoRothEA confidence D; PMID 20610535]
- Prdm14 regulates transcription of A6KN16 [PAZAR, DoRothEA confidence D; PMID 20953172]
- Runx1 regulates transcription of A6KN16 [PAZAR, DoRothEA confidence D; PMID 20019798]
- Transcription factors without a cited paper, each regulates transcription of A6KN16: A0A8I5ZMQ8, A6IHU9, Egr1, Ets1, Foxp1, Gata2, Spi1 [PAZAR, DoRothEA confidence D]; A0A8I5ZW83, A0A8I6ADX8, A0A8I6AMA1, A6HB98, A6HC66, A6HL66, A6I0N3, A6K0R2, A6K7B1, Arnt, Ascl1, Bach2, Bcl6, Creb1, Ebf1, Erg, Fli1, Foxo1, Hsf1, Kdm5b, Max, Mnt, Myc, Ncoa2, Ncoa3, Nr2f1, Nr3c1, Nr4a1, Pax5, Pax8, Pdx1, Pou4f2, Runx2, Satb1, Snai2, Sox11, Tcf3, Tfap2a, Tp53, Tp63 [ReMap, DoRothEA confidence D]; Esr1, Foxa1, Gata3, Hnf4a, Tfap2c, Zfp263 [PAZAR, ReMap, DoRothEA confidence B]; Fos [HOCOMOCO, PAZAR, DoRothEA confidence C]; Foxp2, Pgr [ARACNe-GTEx, ReMap, DoRothEA confidence C]; Mafb, Znf143 [JASPAR, ReMap, DoRothEA confidence C]; Mitf [ARACNe-GTEx, PAZAR, ReMap, DoRothEA confidence B]; Myod1 [HOCOMOCO, JASPAR, ReMap, DoRothEA confidence C]; Smad4 [ARACNe-GTEx, JASPAR, ReMap, DoRothEA confidence B]; Tcf12 [HOCOMOCO, ReMap, DoRothEA confidence C]